ecModel_batch_curated (Yeast-Species-GEMs, ec_Lachancea_thermotolerans_GEM): Glycerolipid metabolism (part 3 of 5)
Organism: Lachancea thermotolerans
572 reactions and 29 genes.

257. diacylglycerol acyltransferase (1-18:1, 2-18:1, 3-16:0), ER membrane, EC 2.3.1.20, 2.3.1.22, 2.3.1.26
   palmitoyl-CoA + diglyceride (1-18:1, 2-18:1) => CoA + triglyceride (1-18:1, 2-18:1, 3-16:0)  (endoplasmic reticulum membrane)
   Genes: ARE1 or ARE2 or DGA1

258. diacylglycerol acyltransferase (1-18:1, 2-18:1, 3-16:1), ER membrane, EC 2.3.1.20, 2.3.1.22, 2.3.1.26
   palmitoleoyl-CoA(4-) + diglyceride (1-18:1, 2-18:1) => CoA + triglyceride (1-18:1, 2-18:1, 3-16:1)  (endoplasmic reticulum membrane)
   Genes: ARE1 or ARE2 or DGA1

259. PE (1-16:0, 2-16:1) diacylglycerol (1-18:1, 2-18:1) acyltransferase, ER membrane (reversible), EC 2.3.1.158
   triglyceride (1-18:1, 2-18:1, 3-16:1) + 1-acylglycerophosphoethanolamine (16:0) => diglyceride (1-18:1, 2-18:1) + phosphatidylethanolamine (1-16:0, 2-16:1)  (endoplasmic reticulum membrane)
   Genes: LRO1

260. diacylglycerol acyltransferase (1-18:1, 2-18:1, 3-18:0), ER membrane, EC 2.3.1.20, 2.3.1.22, 2.3.1.26
   stearoyl-CoA + diglyceride (1-18:1, 2-18:1) => CoA + triglyceride (1-18:1, 2-18:1, 3-18:0)  (endoplasmic reticulum membrane)
   Genes: ARE1 or ARE2 or DGA1

261. diacylglycerol acyltransferase (1-18:1, 2-18:1, 3-18:1), ER membrane, EC 2.3.1.20, 2.3.1.22, 2.3.1.26
   oleoyl-CoA + diglyceride (1-18:1, 2-18:1) => CoA + triglyceride (1-18:1, 2-18:1, 3-18:1)  (endoplasmic reticulum membrane)
   Genes: ARE1 or ARE2 or DGA1

262. PE (1-16:0, 2-18:1) diacylglycerol (1-18:1, 2-18:1) acyltransferase, ER membrane (reversible), EC 2.3.1.158
   triglyceride (1-18:1, 2-18:1, 3-18:1) + 1-acylglycerophosphoethanolamine (16:0) => diglyceride (1-18:1, 2-18:1) + phosphatidylethanolamine (1-16:0, 2-18:1)  (endoplasmic reticulum membrane)
   Genes: LRO1

263. PE (1-16:0, 2-16:1) diacylglycerol (1-18:1, 2-18:1) acyltransferase, ER membrane, EC 2.3.1.158
   diglyceride (1-18:1, 2-18:1) + phosphatidylethanolamine (1-16:0, 2-16:1) => triglyceride (1-18:1, 2-18:1, 3-16:1) + 1-acylglycerophosphoethanolamine (16:0)  (endoplasmic reticulum membrane)
   Genes: LRO1

264. PE (1-16:1, 2-16:1) diacylglycerol (1-18:1, 2-18:1) acyltransferase, ER membrane (reversible), EC 2.3.1.158
   triglyceride (1-18:1, 2-18:1, 3-16:1) + 1-acylglycerophosphoethanolamine (16:1) => diglyceride (1-18:1, 2-18:1) + phosphatidylethanolamine (1-16:1, 2-16:1)  (endoplasmic reticulum membrane)
   Genes: LRO1

265. PE (1-16:1, 2-16:1) diacylglycerol (1-18:1, 2-18:1) acyltransferase, ER membrane, EC 2.3.1.158
   diglyceride (1-18:1, 2-18:1) + phosphatidylethanolamine (1-16:1, 2-16:1) => triglyceride (1-18:1, 2-18:1, 3-16:1) + 1-acylglycerophosphoethanolamine (16:1)  (endoplasmic reticulum membrane)
   Genes: LRO1

266. PE (1-18:0, 2-16:1) diacylglycerol (1-18:1, 2-18:1) acyltransferase, ER membrane (reversible), EC 2.3.1.158
   triglyceride (1-18:1, 2-18:1, 3-16:1) + 1-acylglycerophosphoethanolamine (18:0) => diglyceride (1-18:1, 2-18:1) + phosphatidylethanolamine (1-18:0, 2-16:1)  (endoplasmic reticulum membrane)
   Genes: LRO1

267. PE (1-18:0, 2-16:1) diacylglycerol (1-18:1, 2-18:1) acyltransferase, ER membrane, EC 2.3.1.158
   diglyceride (1-18:1, 2-18:1) + phosphatidylethanolamine (1-18:0, 2-16:1) => triglyceride (1-18:1, 2-18:1, 3-16:1) + 1-acylglycerophosphoethanolamine (18:0)  (endoplasmic reticulum membrane)
   Genes: LRO1

268. PE (1-18:1, 2-16:1) diacylglycerol (1-18:1, 2-18:1) acyltransferase, ER membrane (reversible), EC 2.3.1.158
   triglyceride (1-18:1, 2-18:1, 3-16:1) + 1-acylglycerophosphoethanolamine (18:1) => diglyceride (1-18:1, 2-18:1) + phosphatidylethanolamine (1-18:1, 2-16:1)  (endoplasmic reticulum membrane)
   Genes: LRO1

269. PE (1-18:1, 2-16:1) diacylglycerol (1-18:1, 2-18:1) acyltransferase, ER membrane, EC 2.3.1.158
   diglyceride (1-18:1, 2-18:1) + phosphatidylethanolamine (1-18:1, 2-16:1) => triglyceride (1-18:1, 2-18:1, 3-16:1) + 1-acylglycerophosphoethanolamine (18:1)  (endoplasmic reticulum membrane)
   Genes: LRO1

270. PC (1-16:0, 2-16:1) diacylglycerol (1-18:1, 2-18:1) acyltransferase, ER membrane (reversible), EC 2.3.1.158
   triglyceride (1-18:1, 2-18:1, 3-16:1) + 1-acylglycerophosphocholine (16:0) => diglyceride (1-18:1, 2-18:1) + phosphatidylcholine (1-16:0, 2-16:1)  (endoplasmic reticulum membrane)
   Genes: LRO1

271. PE (1-16:0, 2-18:1) diacylglycerol (1-18:1, 2-18:1) acyltransferase, ER membrane, EC 2.3.1.158
   diglyceride (1-18:1, 2-18:1) + phosphatidylethanolamine (1-16:0, 2-18:1) => triglyceride (1-18:1, 2-18:1, 3-18:1) + 1-acylglycerophosphoethanolamine (16:0)  (endoplasmic reticulum membrane)
   Genes: LRO1

272. PE (1-16:1, 2-18:1) diacylglycerol (1-18:1, 2-18:1) acyltransferase, ER membrane (reversible), EC 2.3.1.158
   triglyceride (1-18:1, 2-18:1, 3-18:1) + 1-acylglycerophosphoethanolamine (16:1) => diglyceride (1-18:1, 2-18:1) + phosphatidylethanolamine (1-16:1, 2-18:1)  (endoplasmic reticulum membrane)
   Genes: LRO1

273. PE (1-16:1, 2-18:1) diacylglycerol (1-18:1, 2-18:1) acyltransferase, ER membrane, EC 2.3.1.158
   diglyceride (1-18:1, 2-18:1) + phosphatidylethanolamine (1-16:1, 2-18:1) => triglyceride (1-18:1, 2-18:1, 3-18:1) + 1-acylglycerophosphoethanolamine (16:1)  (endoplasmic reticulum membrane)
   Genes: LRO1

274. PE (1-18:0, 2-18:1) diacylglycerol (1-18:1, 2-18:1) acyltransferase, ER membrane (reversible), EC 2.3.1.158
   triglyceride (1-18:1, 2-18:1, 3-18:1) + 1-acylglycerophosphoethanolamine (18:0) => diglyceride (1-18:1, 2-18:1) + phosphatidylethanolamine (1-18:0, 2-18:1)  (endoplasmic reticulum membrane)
   Genes: LRO1

275. PE (1-18:0, 2-18:1) diacylglycerol (1-18:1, 2-18:1) acyltransferase, ER membrane, EC 2.3.1.158
   diglyceride (1-18:1, 2-18:1) + phosphatidylethanolamine (1-18:0, 2-18:1) => triglyceride (1-18:1, 2-18:1, 3-18:1) + 1-acylglycerophosphoethanolamine (18:0)  (endoplasmic reticulum membrane)
   Genes: LRO1

276. PE (1-18:1, 2-18:1) diacylglycerol (1-18:1, 2-18:1) acyltransferase, ER membrane (reversible), EC 2.3.1.158
   triglyceride (1-18:1, 2-18:1, 3-18:1) + 1-acylglycerophosphoethanolamine (18:1) => diglyceride (1-18:1, 2-18:1) + phosphatidylethanolamine (1-18:1, 2-18:1)  (endoplasmic reticulum membrane)
   Genes: LRO1

277. PE (1-18:1, 2-18:1) diacylglycerol (1-18:1, 2-18:1) acyltransferase, ER membrane, EC 2.3.1.158
   diglyceride (1-18:1, 2-18:1) + phosphatidylethanolamine (1-18:1, 2-18:1) => triglyceride (1-18:1, 2-18:1, 3-18:1) + 1-acylglycerophosphoethanolamine (18:1)  (endoplasmic reticulum membrane)
   Genes: LRO1

278. PC (1-16:0, 2-18:1) diacylglycerol (1-18:1, 2-18:1) acyltransferase, ER membrane (reversible), EC 2.3.1.158
   triglyceride (1-18:1, 2-18:1, 3-18:1) + 1-acylglycerophosphocholine (16:0) => diglyceride (1-18:1, 2-18:1) + phosphatidylcholine (1-16:0, 2-18:1)  (endoplasmic reticulum membrane)
   Genes: LRO1

279. PC (1-16:0, 2-16:1) diacylglycerol (1-18:1, 2-18:1) acyltransferase, ER membrane, EC 2.3.1.158
   diglyceride (1-18:1, 2-18:1) + phosphatidylcholine (1-16:0, 2-16:1) => triglyceride (1-18:1, 2-18:1, 3-16:1) + 1-acylglycerophosphocholine (16:0)  (endoplasmic reticulum membrane)
   Genes: LRO1

280. PC (1-18:0, 2-16:1) diacylglycerol (1-18:1, 2-18:1) acyltransferase, ER membrane (reversible), EC 2.3.1.158
   triglyceride (1-18:1, 2-18:1, 3-16:1) + 1-acylglycerophosphocholine (18:0) => diglyceride (1-18:1, 2-18:1) + phosphatidylcholine (1-18:0, 2-16:1)  (endoplasmic reticulum membrane)
   Genes: LRO1

281. PC (1-16:1, 2-16:1) diacylglycerol (1-18:1, 2-18:1) acyltransferase, ER membrane, EC 2.3.1.158
   diglyceride (1-18:1, 2-18:1) + phosphatidylcholine (1-16:1, 2-16:1) => triglyceride (1-18:1, 2-18:1, 3-16:1) + 1-acylglycerophosphocholine (16:1)  (endoplasmic reticulum membrane)
   Genes: LRO1

282. PC (1-18:1, 2-16:1) diacylglycerol (1-18:1, 2-18:1) acyltransferase, ER membrane (reversible), EC 2.3.1.158
   triglyceride (1-18:1, 2-18:1, 3-16:1) + 1-acylglycerophosphocholine (18:1) => diglyceride (1-18:1, 2-18:1) + phosphatidylcholine (1-18:1, 2-16:1)  (endoplasmic reticulum membrane)
   Genes: LRO1

283. PC (1-18:0, 2-16:1) diacylglycerol (1-18:1, 2-18:1) acyltransferase, ER membrane, EC 2.3.1.158
   diglyceride (1-18:1, 2-18:1) + phosphatidylcholine (1-18:0, 2-16:1) => triglyceride (1-18:1, 2-18:1, 3-16:1) + 1-acylglycerophosphocholine (18:0)  (endoplasmic reticulum membrane)
   Genes: LRO1

284. PC (1-18:0, 2-18:1) diacylglycerol (1-18:1, 2-18:1) acyltransferase, ER membrane (reversible), EC 2.3.1.158
   triglyceride (1-18:1, 2-18:1, 3-18:1) + 1-acylglycerophosphocholine (18:0) => diglyceride (1-18:1, 2-18:1) + phosphatidylcholine (1-18:0, 2-18:1)  (endoplasmic reticulum membrane)
   Genes: LRO1

285. PC (1-18:1, 2-16:1) diacylglycerol (1-18:1, 2-18:1) acyltransferase, ER membrane, EC 2.3.1.158
   diglyceride (1-18:1, 2-18:1) + phosphatidylcholine (1-18:1, 2-16:1) => triglyceride (1-18:1, 2-18:1, 3-16:1) + 1-acylglycerophosphocholine (18:1)  (endoplasmic reticulum membrane)
   Genes: LRO1

286. PC (1-18:1, 2-18:1) diacylglycerol (1-18:1, 2-18:1) acyltransferase, ER membrane (reversible), EC 2.3.1.158
   triglyceride (1-18:1, 2-18:1, 3-18:1) + 1-acylglycerophosphocholine (18:1) => diglyceride (1-18:1, 2-18:1) + phosphatidylcholine (1-18:1, 2-18:1)  (endoplasmic reticulum membrane)
   Genes: LRO1

287. PC (1-16:0, 2-18:1) diacylglycerol (1-18:1, 2-18:1) acyltransferase, ER membrane, EC 2.3.1.158
   diglyceride (1-18:1, 2-18:1) + phosphatidylcholine (1-16:0, 2-18:1) => triglyceride (1-18:1, 2-18:1, 3-18:1) + 1-acylglycerophosphocholine (16:0)  (endoplasmic reticulum membrane)
   Genes: LRO1

288. PC (1-16:1, 2-18:1) diacylglycerol (1-18:1, 2-18:1) acyltransferase, ER membrane (reversible), EC 2.3.1.158
   triglyceride (1-18:1, 2-18:1, 3-18:1) + 1-acylglycerophosphocholine (16:1) => diglyceride (1-18:1, 2-18:1) + phosphatidylcholine (1-16:1, 2-18:1)  (endoplasmic reticulum membrane)
   Genes: LRO1

289. PC (1-16:1, 2-18:1) diacylglycerol (1-18:1, 2-18:1) acyltransferase, ER membrane, EC 2.3.1.158
   diglyceride (1-18:1, 2-18:1) + phosphatidylcholine (1-16:1, 2-18:1) => triglyceride (1-18:1, 2-18:1, 3-18:1) + 1-acylglycerophosphocholine (16:1)  (endoplasmic reticulum membrane)
   Genes: LRO1

290. PC (1-18:0, 2-18:1) diacylglycerol (1-18:1, 2-18:1) acyltransferase, ER membrane, EC 2.3.1.158
   diglyceride (1-18:1, 2-18:1) + phosphatidylcholine (1-18:0, 2-18:1) => triglyceride (1-18:1, 2-18:1, 3-18:1) + 1-acylglycerophosphocholine (18:0)  (endoplasmic reticulum membrane)
   Genes: LRO1

291. PC (1-18:1, 2-18:1) diacylglycerol (1-18:1, 2-18:1) acyltransferase, ER membrane, EC 2.3.1.158
   diglyceride (1-18:1, 2-18:1) + phosphatidylcholine (1-18:1, 2-18:1) => triglyceride (1-18:1, 2-18:1, 3-18:1) + 1-acylglycerophosphocholine (18:1)  (endoplasmic reticulum membrane)
   Genes: LRO1

292. PC (1-18:1, 2-18:1) diacylglycerol (1-16:0, 2-16:1) acyltransferase, ER membrane, EC 2.3.1.158
   diglyceride (1-16:0, 2-16:1) + phosphatidylcholine (1-18:1, 2-18:1) => triglyceride (1-16:0, 2-16:1, 3-18:1) + 1-acylglycerophosphocholine (18:1)  (endoplasmic reticulum membrane)
   Genes: LRO1

293. PC (1-18:1, 2-18:1) diacylglycerol (1-16:1, 2-16:1) acyltransferase, ER membrane, EC 2.3.1.158
   diglyceride (1-16:1, 2-16:1) + phosphatidylcholine (1-18:1, 2-18:1) => triglyceride (1-16:1, 2-16:1, 3-18:1) + 1-acylglycerophosphocholine (18:1)  (endoplasmic reticulum membrane)
   Genes: LRO1

294. PC (1-18:1, 2-18:1) diacylglycerol (1-18:0, 2-16:1) acyltransferase, ER membrane, EC 2.3.1.158
   diglyceride (1-18:0, 2-16:1) + phosphatidylcholine (1-18:1, 2-18:1) => triglyceride (1-18:0, 2-16:1, 3-18:1) + 1-acylglycerophosphocholine (18:1)  (endoplasmic reticulum membrane)
   Genes: LRO1

295. PC (1-18:1, 2-18:1) diacylglycerol (1-18:1, 2-16:1) acyltransferase, ER membrane, EC 2.3.1.158
   diglyceride (1-18:1, 2-16:1) + phosphatidylcholine (1-18:1, 2-18:1) => triglyceride (1-18:1, 2-16:1, 3-18:1) + 1-acylglycerophosphocholine (18:1)  (endoplasmic reticulum membrane)
   Genes: LRO1

296. PC (1-18:1, 2-18:1) diacylglycerol (1-16:0, 2-18:1) acyltransferase, ER membrane, EC 2.3.1.158
   diglyceride (1-16:0, 2-18:1) + phosphatidylcholine (1-18:1, 2-18:1) => triglyceride (1-16:0, 2-18:1, 3-18:1) + 1-acylglycerophosphocholine (18:1)  (endoplasmic reticulum membrane)
   Genes: LRO1

297. PC (1-18:1, 2-18:1) diacylglycerol (1-16:1, 2-18:1) acyltransferase, ER membrane, EC 2.3.1.158
   diglyceride (1-16:1, 2-18:1) + phosphatidylcholine (1-18:1, 2-18:1) => triglyceride (1-16:1, 2-18:1, 3-18:1) + 1-acylglycerophosphocholine (18:1)  (endoplasmic reticulum membrane)
   Genes: LRO1

298. PC (1-18:1, 2-18:1) diacylglycerol (1-18:0, 2-18:1) acyltransferase, ER membrane, EC 2.3.1.158
   diglyceride (1-18:0, 2-18:1) + phosphatidylcholine (1-18:1, 2-18:1) => triglyceride (1-18:0, 2-18:1, 3-18:1) + 1-acylglycerophosphocholine (18:1)  (endoplasmic reticulum membrane)
   Genes: LRO1

299. PC (1-18:0, 2-18:1) diacylglycerol (1-16:1, 2-16:1) acyltransferase, ER membrane, EC 2.3.1.158
   diglyceride (1-16:1, 2-16:1) + phosphatidylcholine (1-18:0, 2-18:1) => triglyceride (1-16:1, 2-16:1, 3-18:1) + 1-acylglycerophosphocholine (18:0)  (endoplasmic reticulum membrane)
   Genes: LRO1

300. PC (1-18:0, 2-18:1) diacylglycerol (1-18:0, 2-16:1) acyltransferase, ER membrane, EC 2.3.1.158
   diglyceride (1-18:0, 2-16:1) + phosphatidylcholine (1-18:0, 2-18:1) => triglyceride (1-18:0, 2-16:1, 3-18:1) + 1-acylglycerophosphocholine (18:0)  (endoplasmic reticulum membrane)
   Genes: LRO1

301. PC (1-18:0, 2-18:1) diacylglycerol (1-18:1, 2-16:1) acyltransferase, ER membrane, EC 2.3.1.158
   diglyceride (1-18:1, 2-16:1) + phosphatidylcholine (1-18:0, 2-18:1) => triglyceride (1-18:1, 2-16:1, 3-18:1) + 1-acylglycerophosphocholine (18:0)  (endoplasmic reticulum membrane)
   Genes: LRO1

302. PC (1-18:0, 2-18:1) diacylglycerol (1-16:0, 2-18:1) acyltransferase, ER membrane, EC 2.3.1.158
   diglyceride (1-16:0, 2-18:1) + phosphatidylcholine (1-18:0, 2-18:1) => triglyceride (1-16:0, 2-18:1, 3-18:1) + 1-acylglycerophosphocholine (18:0)  (endoplasmic reticulum membrane)
   Genes: LRO1

303. PC (1-18:0, 2-18:1) diacylglycerol (1-16:1, 2-18:1) acyltransferase, ER membrane, EC 2.3.1.158
   diglyceride (1-16:1, 2-18:1) + phosphatidylcholine (1-18:0, 2-18:1) => triglyceride (1-16:1, 2-18:1, 3-18:1) + 1-acylglycerophosphocholine (18:0)  (endoplasmic reticulum membrane)
   Genes: LRO1

304. PC (1-18:0, 2-18:1) diacylglycerol (1-18:0, 2-18:1) acyltransferase, ER membrane, EC 2.3.1.158
   diglyceride (1-18:0, 2-18:1) + phosphatidylcholine (1-18:0, 2-18:1) => triglyceride (1-18:0, 2-18:1, 3-18:1) + 1-acylglycerophosphocholine (18:0)  (endoplasmic reticulum membrane)
   Genes: LRO1

305. 1-acyl-sn-glycerol-3-phosphate acyltransferase (1-16:0, 2-18:1), ER membrane (arm)
   oleoyl-CoA + 1-acyl-sn-glycerol 3-phosphate (16:0) => pmet_r_2333  (endoplasmic reticulum membrane)
   Genes: SLC1 or ALE1

306. 1-acyl-sn-glycerol-3-phosphate acyltransferase (1-16:0, 2-18:1), ER membrane (No1)
   pmet_r_2333 [endoplasmic reticulum membrane] + 0.0037037 prot_C5DFB6 [cytoplasm] => CoA [endoplasmic reticulum membrane] + phosphatidate (1-16:0, 2-18:1) [endoplasmic reticulum membrane]
   Genes: SLC1

307. PA phosphatase (1-16:0, 2-18:1), ER membrane, EC 3.1.3.4
   H2O + phosphatidate (1-16:0, 2-18:1) => phosphate + diglyceride (1-16:0, 2-18:1)  (endoplasmic reticulum membrane)
   Genes: PAH1

308. 1-acyl-sn-glycerol-3-phosphate acyltransferase (1-16:0, 2-18:1), ER membrane (No2)
   pmet_r_2333 [endoplasmic reticulum membrane] + 0.0037037 prot_C5DNA5 [cytoplasm] => CoA [endoplasmic reticulum membrane] + phosphatidate (1-16:0, 2-18:1) [endoplasmic reticulum membrane]
   Genes: ALE1

309. glycerol-3-phosphate acyltransferase (16:1), ER membrane, EC 2.3.1.15, 2.3.1.42
   palmitoleoyl-CoA(4-) + glycerol 3-phosphate => CoA + 1-acyl-sn-glycerol 3-phosphate (16:1)  (endoplasmic reticulum membrane)
   Genes: SCT1 or GPT2

310. 1-acyl-sn-glycerol-3-phosphate acyltransferase (1-16:1, 2-16:1), ER membrane, EC 2.3.1.23, 2.3.1.51
   palmitoleoyl-CoA(4-) + 1-acyl-sn-glycerol 3-phosphate (16:1) => CoA + phosphatidate (1-16:1, 2-16:1)  (endoplasmic reticulum membrane)
   Genes: ALE1

311. PA phosphatase (1-16:1, 2-16:1), ER membrane, EC 3.1.3.4
   H2O + phosphatidate (1-16:1, 2-16:1) => phosphate + diglyceride (1-16:1, 2-16:1)  (endoplasmic reticulum membrane)
   Genes: PAH1

312. 1-acyl-sn-glycerol-3-phosphate acyltransferase (1-16:1, 2-18:1), ER membrane (arm)
   oleoyl-CoA + 1-acyl-sn-glycerol 3-phosphate (16:1) => pmet_r_2335  (endoplasmic reticulum membrane)
   Genes: SLC1 or ALE1

313. 1-acyl-sn-glycerol-3-phosphate acyltransferase (1-16:1, 2-18:1), ER membrane (No1)
   0.0037037 prot_C5DFB6 [cytoplasm] + pmet_r_2335 [endoplasmic reticulum membrane] => CoA [endoplasmic reticulum membrane] + phosphatidate (1-16:1, 2-18:1) [endoplasmic reticulum membrane]
   Genes: SLC1

314. PA phosphatase (1-16:1, 2-18:1), ER membrane, EC 3.1.3.4
   H2O + phosphatidate (1-16:1, 2-18:1) => phosphate + diglyceride (1-16:1, 2-18:1)  (endoplasmic reticulum membrane)
   Genes: PAH1

315. 1-acyl-sn-glycerol-3-phosphate acyltransferase (1-16:1, 2-18:1), ER membrane (No2)
   0.0037037 prot_C5DNA5 [cytoplasm] + pmet_r_2335 [endoplasmic reticulum membrane] => CoA [endoplasmic reticulum membrane] + phosphatidate (1-16:1, 2-18:1) [endoplasmic reticulum membrane]
   Genes: ALE1

316. glycerol-3-phosphate acyltransferase (18:0), ER membrane, EC 2.3.1.15, 2.3.1.42
   stearoyl-CoA + glycerol 3-phosphate => CoA + 1-acyl-sn-glycerol 3-phosphate (18:0)  (endoplasmic reticulum membrane)
   Genes: GPT2

317. 1-acyl-sn-glycerol-3-phosphate acyltransferase (1-18:0, 2-16:1), ER membrane, EC 2.3.1.23, 2.3.1.51
   palmitoleoyl-CoA(4-) + 1-acyl-sn-glycerol 3-phosphate (18:0) => CoA + phosphatidate (1-18:0, 2-16:1)  (endoplasmic reticulum membrane)
   Genes: ALE1

318. PA phosphatase (1-18:0, 2-16:1), ER membrane, EC 3.1.3.4
   H2O + phosphatidate (1-18:0, 2-16:1) => phosphate + diglyceride (1-18:0, 2-16:1)  (endoplasmic reticulum membrane)
   Genes: PAH1

319. 1-acyl-sn-glycerol-3-phosphate acyltransferase (1-18:0, 2-18:1), ER membrane (arm)
   oleoyl-CoA + 1-acyl-sn-glycerol 3-phosphate (18:0) => pmet_r_2337  (endoplasmic reticulum membrane)
   Genes: SLC1 or ALE1

320. 1-acyl-sn-glycerol-3-phosphate acyltransferase (1-18:0, 2-18:1), ER membrane (No1)
   0.0037037 prot_C5DFB6 [cytoplasm] + pmet_r_2337 [endoplasmic reticulum membrane] => CoA [endoplasmic reticulum membrane] + phosphatidate (1-18:0, 2-18:1) [endoplasmic reticulum membrane]
   Genes: SLC1

321. PA phosphatase (1-18:0, 2-18:1), ER membrane, EC 3.1.3.4
   H2O + phosphatidate (1-18:0, 2-18:1) => phosphate + diglyceride (1-18:0, 2-18:1)  (endoplasmic reticulum membrane)
   Genes: PAH1

322. 1-acyl-sn-glycerol-3-phosphate acyltransferase (1-18:0, 2-18:1), ER membrane (No2)
   0.0037037 prot_C5DNA5 [cytoplasm] + pmet_r_2337 [endoplasmic reticulum membrane] => CoA [endoplasmic reticulum membrane] + phosphatidate (1-18:0, 2-18:1) [endoplasmic reticulum membrane]
   Genes: ALE1

323. glycerol-3-phosphate acyltransferase (18:1), ER membrane, EC 2.3.1.15, 2.3.1.42
   oleoyl-CoA + glycerol 3-phosphate => CoA + 1-acyl-sn-glycerol 3-phosphate (18:1)  (endoplasmic reticulum membrane)
   Genes: GPT2

324. 1-acyl-sn-glycerol-3-phosphate acyltransferase (1-18:1, 2-16:1), ER membrane, EC 2.3.1.23, 2.3.1.51
   palmitoleoyl-CoA(4-) + 1-acyl-sn-glycerol 3-phosphate (18:1) => CoA + phosphatidate (1-18:1, 2-16:1)  (endoplasmic reticulum membrane)
   Genes: ALE1

325. PA phosphatase (1-18:1, 2-16:1), ER membrane, EC 3.1.3.4
   H2O + phosphatidate (1-18:1, 2-16:1) => phosphate + diglyceride (1-18:1, 2-16:1)  (endoplasmic reticulum membrane)
   Genes: PAH1

326. 1-acyl-sn-glycerol-3-phosphate acyltransferase (1-18:1, 2-18:1), ER membrane (arm)
   oleoyl-CoA + 1-acyl-sn-glycerol 3-phosphate (18:1) => pmet_r_2339  (endoplasmic reticulum membrane)
   Genes: SLC1 or ALE1

327. 1-acyl-sn-glycerol-3-phosphate acyltransferase (1-18:1, 2-18:1), ER membrane (No1)
   0.0037037 prot_C5DFB6 [cytoplasm] + pmet_r_2339 [endoplasmic reticulum membrane] => CoA [endoplasmic reticulum membrane] + phosphatidate (1-18:1, 2-18:1) [endoplasmic reticulum membrane]
   Genes: SLC1

328. PA phosphatase (1-18:1, 2-18:1), ER membrane, EC 3.1.3.4
   H2O + phosphatidate (1-18:1, 2-18:1) => phosphate + diglyceride (1-18:1, 2-18:1)  (endoplasmic reticulum membrane)
   Genes: PAH1

329. 1-acyl-sn-glycerol-3-phosphate acyltransferase (1-18:1, 2-18:1), ER membrane (No2)
   0.0037037 prot_C5DNA5 [cytoplasm] + pmet_r_2339 [endoplasmic reticulum membrane] => CoA [endoplasmic reticulum membrane] + phosphatidate (1-18:1, 2-18:1) [endoplasmic reticulum membrane]
   Genes: ALE1

330. dihydroxyacetone phosphate acyltransferase (16:0), ER membrane, EC 2.3.1.15, 2.3.1.42
   palmitoyl-CoA + dihydroxyacetone phosphate => CoA + acylglycerone phosphate (16:0)  (endoplasmic reticulum membrane)
   Genes: SCT1 or GPT2

331. dihydroxyacetone phosphate acyltransferase (16:1), ER membrane, EC 2.3.1.15, 2.3.1.42
   palmitoleoyl-CoA(4-) + dihydroxyacetone phosphate => CoA + acylglycerone phosphate (16:1)  (endoplasmic reticulum membrane)
   Genes: SCT1 or GPT2

332. dihydroxyacetone phosphate acyltransferase (18:0), ER membrane, EC 2.3.1.15, 2.3.1.42
   stearoyl-CoA + dihydroxyacetone phosphate => CoA + acylglycerone phosphate (18:0)  (endoplasmic reticulum membrane)
   Genes: GPT2

333. dihydroxyacetone phosphate acyltransferase (18:1), ER membrane, EC 2.3.1.15, 2.3.1.42
   oleoyl-CoA + dihydroxyacetone phosphate => CoA + acylglycerone phosphate (18:1)  (endoplasmic reticulum membrane)
   Genes: GPT2

334. glycerol-3-phosphate acyltransferase (16:0), lipid particle, EC 2.3.1.15, 2.3.1.42
   glycerol 3-phosphate + palmitoyl-CoA => CoA + 1-acyl-sn-glycerol 3-phosphate (16:0)  (lipid particle)
   Genes: GPT2

335. 1-acyl-sn-glycerol-3-phosphate acyltransferase (1-16:0, 2-18:1), lipid particle (arm)
   oleoyl-CoA + 1-acyl-sn-glycerol 3-phosphate (16:0) => pmet_r_2340  (lipid particle)
   Genes: SLC1 or TGL4 or TGL5

336. 1-acyl-sn-glycerol-3-phosphate acyltransferase (1-16:0, 2-18:1), lipid particle (No1)
   0.0037037 prot_C5DFB6 [cytoplasm] + pmet_r_2340 [lipid particle] => CoA [lipid particle] + phosphatidate (1-16:0, 2-18:1) [lipid particle]
   Genes: SLC1

337. 1-acyl-sn-glycerol-3-phosphate acyltransferase (1-16:0, 2-18:1), lipid particle (No2)
   pmet_r_2340 [lipid particle] + 4.3862e-09 prot_C5DJP9 [cytoplasm] => CoA [lipid particle] + phosphatidate (1-16:0, 2-18:1) [lipid particle]
   Genes: TGL4

338. glycerol-3-phosphate acyltransferase (16:1), lipid particle, EC 2.3.1.15, 2.3.1.42
   glycerol 3-phosphate + palmitoleoyl-CoA(4-) => CoA + 1-acyl-sn-glycerol 3-phosphate (16:1)  (lipid particle)
   Genes: GPT2

339. 1-acyl-sn-glycerol-3-phosphate acyltransferase (1-16:1, 2-18:1), lipid particle (arm)
   oleoyl-CoA + 1-acyl-sn-glycerol 3-phosphate (16:1) => pmet_r_2341  (lipid particle)
   Genes: SLC1 or TGL4 or TGL5

340. 1-acyl-sn-glycerol-3-phosphate acyltransferase (1-16:1, 2-18:1), lipid particle (No1)
   0.0037037 prot_C5DFB6 [cytoplasm] + pmet_r_2341 [lipid particle] => CoA [lipid particle] + phosphatidate (1-16:1, 2-18:1) [lipid particle]
   Genes: SLC1

341. 1-acyl-sn-glycerol-3-phosphate acyltransferase (1-16:1, 2-18:1), lipid particle (No2)
   4.3862e-09 prot_C5DJP9 [cytoplasm] + pmet_r_2341 [lipid particle] => CoA [lipid particle] + phosphatidate (1-16:1, 2-18:1) [lipid particle]
   Genes: TGL4

342. glycerol-3-phosphate acyltransferase (18:0), lipid particle, EC 2.3.1.15, 2.3.1.42
   glycerol 3-phosphate + stearoyl-CoA => CoA + 1-acyl-sn-glycerol 3-phosphate (18:0)  (lipid particle)
   Genes: GPT2

343. 1-acyl-sn-glycerol-3-phosphate acyltransferase (1-18:0, 2-18:1), lipid particle (arm)
   oleoyl-CoA + 1-acyl-sn-glycerol 3-phosphate (18:0) => pmet_r_2342  (lipid particle)
   Genes: SLC1 or TGL4 or TGL5

344. 1-acyl-sn-glycerol-3-phosphate acyltransferase (1-18:0, 2-18:1), lipid particle (No1)
   0.0037037 prot_C5DFB6 [cytoplasm] + pmet_r_2342 [lipid particle] => CoA [lipid particle] + phosphatidate (1-18:0, 2-18:1) [lipid particle]
   Genes: SLC1

345. 1-acyl-sn-glycerol-3-phosphate acyltransferase (1-18:0, 2-18:1), lipid particle (No2)
   4.3862e-09 prot_C5DJP9 [cytoplasm] + pmet_r_2342 [lipid particle] => CoA [lipid particle] + phosphatidate (1-18:0, 2-18:1) [lipid particle]
   Genes: TGL4

346. glycerol-3-phosphate acyltransferase (18:1), lipid particle, EC 2.3.1.15, 2.3.1.42
   glycerol 3-phosphate + oleoyl-CoA => CoA + 1-acyl-sn-glycerol 3-phosphate (18:1)  (lipid particle)
   Genes: GPT2

347. 1-acyl-sn-glycerol-3-phosphate acyltransferase (1-18:1, 2-18:1), lipid particle (arm)
   oleoyl-CoA + 1-acyl-sn-glycerol 3-phosphate (18:1) => pmet_r_2343  (lipid particle)
   Genes: SLC1 or TGL4 or TGL5

348. 1-acyl-sn-glycerol-3-phosphate acyltransferase (1-18:1, 2-18:1), lipid particle (No1)
   0.0037037 prot_C5DFB6 [cytoplasm] + pmet_r_2343 [lipid particle] => CoA [lipid particle] + phosphatidate (1-18:1, 2-18:1) [lipid particle]
   Genes: SLC1

349. 1-acyl-sn-glycerol-3-phosphate acyltransferase (1-18:1, 2-18:1), lipid particle (No2)
   4.3862e-09 prot_C5DJP9 [cytoplasm] + pmet_r_2343 [lipid particle] => CoA [lipid particle] + phosphatidate (1-18:1, 2-18:1) [lipid particle]
   Genes: TGL4

350. dihydroxyacetone phosphate acyltransferase (16:0), lipid particle, EC 2.3.1.15, 2.3.1.42
   dihydroxyacetone phosphate + palmitoyl-CoA => CoA + acylglycerone phosphate (16:0)  (lipid particle)
   Genes: GPT2

351. dihydroxyacetone phosphate acyltransferase (16:1), lipid particle, EC 2.3.1.15, 2.3.1.42
   dihydroxyacetone phosphate + palmitoleoyl-CoA(4-) => CoA + acylglycerone phosphate (16:1)  (lipid particle)
   Genes: GPT2

352. dihydroxyacetone phosphate acyltransferase (18:0), lipid particle, EC 2.3.1.15, 2.3.1.42
   dihydroxyacetone phosphate + stearoyl-CoA => CoA + acylglycerone phosphate (18:0)  (lipid particle)
   Genes: GPT2

353. dihydroxyacetone phosphate acyltransferase (18:1), lipid particle, EC 2.3.1.15, 2.3.1.42
   dihydroxyacetone phosphate + oleoyl-CoA => CoA + acylglycerone phosphate (18:1)  (lipid particle)
   Genes: GPT2

354. DGPP phosphatase (1-16:0, 2-16:1), vacuolar membrane, EC 3.1.3.4, 3.1.3.81
   H2O + 1,2-diacylglycerol 3-diphosphate (1-16:0, 2-16:1) => phosphatidate (1-16:0, 2-16:1) + phosphate + H+  (vacuolar membrane)
   Genes: DPP1

355. PA phosphatase (1-16:0, 2-16:1), vacuolar membrane, EC 3.1.3.4, 3.1.3.81
   phosphatidate (1-16:0, 2-16:1) + H2O => phosphate + diglyceride (1-16:0, 2-16:1)  (vacuolar membrane)
   Genes: DPP1

356. DGPP phosphatase (1-16:1, 2-16:1), vacuolar membrane, EC 3.1.3.4, 3.1.3.81
   H2O + 1,2-diacylglycerol 3-diphosphate (1-16:1, 2-16:1) => phosphate + phosphatidate (1-16:1, 2-16:1) + H+  (vacuolar membrane)
   Genes: DPP1

357. PA phosphatase (1-16:1, 2-16:1), vacuolar membrane, EC 3.1.3.4, 3.1.3.81
   H2O + phosphatidate (1-16:1, 2-16:1) => phosphate + diglyceride (1-16:1, 2-16:1)  (vacuolar membrane)
   Genes: DPP1

358. DGPP phosphatase (1-18:0, 2-16:1), vacuolar membrane, EC 3.1.3.4, 3.1.3.81
   H2O + 1,2-diacylglycerol 3-diphosphate (1-18:0, 2-16:1) => phosphate + phosphatidate (1-18:0, 2-16:1) + H+  (vacuolar membrane)
   Genes: DPP1

359. PA phosphatase (1-18:0, 2-16:1), vacuolar membrane, EC 3.1.3.4, 3.1.3.81
   H2O + phosphatidate (1-18:0, 2-16:1) => phosphate + diglyceride (1-18:0, 2-16:1)  (vacuolar membrane)
   Genes: DPP1

360. DGPP phosphatase (1-18:1, 2-16:1), vacuolar membrane, EC 3.1.3.4, 3.1.3.81
   H2O + 1,2-diacylglycerol 3-diphosphate (1-18:1, 2-16:1) => phosphate + phosphatidate (1-18:1, 2-16:1) + H+  (vacuolar membrane)
   Genes: DPP1

361. PA phosphatase (1-18:1, 2-16:1), vacuolar membrane, EC 3.1.3.4, 3.1.3.81
   H2O + phosphatidate (1-18:1, 2-16:1) => phosphate + diglyceride (1-18:1, 2-16:1)  (vacuolar membrane)
   Genes: DPP1

362. DGPP phosphatase (1-16:0, 2-18:1), vacuolar membrane, EC 3.1.3.4, 3.1.3.81
   H2O + 1,2-diacylglycerol 3-diphosphate (1-16:0, 2-18:1) => phosphate + phosphatidate (1-16:0, 2-18:1) + H+  (vacuolar membrane)
   Genes: DPP1

363. PA phosphatase (1-16:0, 2-18:1), vacuolar membrane, EC 3.1.3.4, 3.1.3.81
   H2O + phosphatidate (1-16:0, 2-18:1) => phosphate + diglyceride (1-16:0, 2-18:1)  (vacuolar membrane)
   Genes: DPP1

364. DGPP phosphatase (1-16:1, 2-18:1), vacuolar membrane, EC 3.1.3.4, 3.1.3.81
   H2O + 1,2-diacylglycerol 3-diphosphate (1-16:1, 2-18:1) => phosphate + phosphatidate (1-16:1, 2-18:1) + H+  (vacuolar membrane)
   Genes: DPP1

365. PA phosphatase (1-16:1, 2-18:1), vacuolar membrane, EC 3.1.3.4, 3.1.3.81
   H2O + phosphatidate (1-16:1, 2-18:1) => phosphate + diglyceride (1-16:1, 2-18:1)  (vacuolar membrane)
   Genes: DPP1

366. DGPP phosphatase (1-18:0, 2-18:1), vacuolar membrane, EC 3.1.3.4, 3.1.3.81
   H2O + 1,2-diacylglycerol 3-diphosphate (1-18:0, 2-18:1) => phosphate + phosphatidate (1-18:0, 2-18:1) + H+  (vacuolar membrane)
   Genes: DPP1

367. PA phosphatase (1-18:0, 2-18:1), vacuolar membrane, EC 3.1.3.4, 3.1.3.81
   H2O + phosphatidate (1-18:0, 2-18:1) => phosphate + diglyceride (1-18:0, 2-18:1)  (vacuolar membrane)
   Genes: DPP1

368. DGPP phosphatase (1-18:1, 2-18:1), vacuolar membrane, EC 3.1.3.4, 3.1.3.81
   H2O + 1,2-diacylglycerol 3-diphosphate (1-18:1, 2-18:1) => phosphate + phosphatidate (1-18:1, 2-18:1) + H+  (vacuolar membrane)
   Genes: DPP1

369. PA phosphatase (1-18:1, 2-18:1), vacuolar membrane, EC 3.1.3.4, 3.1.3.81
   H2O + phosphatidate (1-18:1, 2-18:1) => phosphate + diglyceride (1-18:1, 2-18:1)  (vacuolar membrane)
   Genes: DPP1

370. lysoPA phosphatase (16:0), vacuolar membrane, EC 3.1.3.4, 3.1.3.81
   H2O + 1-acyl-sn-glycerol 3-phosphate (16:0) => phosphate + 1-monoglyceride (16:0)  (vacuolar membrane)
   Genes: DPP1

371. lysoPA phosphatase (16:1), vacuolar membrane, EC 3.1.3.4, 3.1.3.81
   H2O + 1-acyl-sn-glycerol 3-phosphate (16:1) => phosphate + 1-monoglyceride (16:1)  (vacuolar membrane)
   Genes: DPP1

372. lysoPA phosphatase (18:0), vacuolar membrane, EC 3.1.3.4, 3.1.3.81
   H2O + 1-acyl-sn-glycerol 3-phosphate (18:0) => phosphate + 1-monoglyceride (18:0)  (vacuolar membrane)
   Genes: DPP1

373. lysoPA phosphatase (18:1), vacuolar membrane, EC 3.1.3.4, 3.1.3.81
   H2O + 1-acyl-sn-glycerol 3-phosphate (18:1) => phosphate + 1-monoglyceride (18:1)  (vacuolar membrane)
   Genes: DPP1

374. DAG lipase (1-16:0, 2-18:1), mitochondrion, EC 3.1.1.3
   H2O + diglyceride (1-16:0, 2-18:1) => H+ + 1-monoglyceride (16:0) + oleate  (mitochondrion)
   Genes: TGL2

375. DAG lipase (1-16:1, 2-18:1), mitochondrion, EC 3.1.1.3
   H2O + diglyceride (1-16:1, 2-18:1) => H+ + oleate + 1-monoglyceride (16:1)  (mitochondrion)
   Genes: TGL2

376. DAG lipase (1-18:0, 2-18:1), mitochondrion, EC 3.1.1.3
   H2O + diglyceride (1-18:0, 2-18:1) => H+ + oleate + 1-monoglyceride (18:0)  (mitochondrion)
   Genes: TGL2

377. DAG lipase (1-18:1, 2-18:1), mitochondrion, EC 3.1.1.3
   H2O + diglyceride (1-18:1, 2-18:1) => H+ + oleate + 1-monoglyceride (18:1)  (mitochondrion)
   Genes: TGL2

378. PC phospholipase A2 (1-16:0, 2-16:1), lipid particle (No1)
   H2O [lipid particle] + phosphatidylcholine (1-16:0, 2-16:1) [lipid particle] + 4.3862e-09 prot_C5DJP9 [cytoplasm] => H+ [lipid particle] + palmitoleate [lipid particle] + 1-acylglycerophosphocholine (16:0) [lipid particle]
   Genes: TGL4

379. PC phospholipase A2 (1-16:1, 2-16:1), lipid particle (No1)
   H2O [lipid particle] + phosphatidylcholine (1-16:1, 2-16:1) [lipid particle] + 4.3862e-09 prot_C5DJP9 [cytoplasm] => H+ [lipid particle] + palmitoleate [lipid particle] + 1-acylglycerophosphocholine (16:1) [lipid particle]
   Genes: TGL4

380. PC phospholipase A2 (1-18:0, 2-16:1), lipid particle (No1)
   H2O [lipid particle] + phosphatidylcholine (1-18:0, 2-16:1) [lipid particle] + 4.3862e-09 prot_C5DJP9 [cytoplasm] => H+ [lipid particle] + palmitoleate [lipid particle] + 1-acylglycerophosphocholine (18:0) [lipid particle]
   Genes: TGL4

381. PC phospholipase A2 (1-18:1, 2-16:1), lipid particle (No1)
   H2O [lipid particle] + phosphatidylcholine (1-18:1, 2-16:1) [lipid particle] + 4.3862e-09 prot_C5DJP9 [cytoplasm] => H+ [lipid particle] + palmitoleate [lipid particle] + 1-acylglycerophosphocholine (18:1) [lipid particle]
   Genes: TGL4

382. PC phospholipase A2 (1-16:0, 2-18:1), lipid particle (No1)
   H2O [lipid particle] + phosphatidylcholine (1-16:0, 2-18:1) [lipid particle] + 4.3862e-09 prot_C5DJP9 [cytoplasm] => H+ [lipid particle] + oleate [lipid particle] + 1-acylglycerophosphocholine (16:0) [lipid particle]
   Genes: TGL4

383. PC phospholipase A2 (1-16:1, 2-18:1), lipid particle (No1)
   H2O [lipid particle] + phosphatidylcholine (1-16:1, 2-18:1) [lipid particle] + 4.3862e-09 prot_C5DJP9 [cytoplasm] => H+ [lipid particle] + oleate [lipid particle] + 1-acylglycerophosphocholine (16:1) [lipid particle]
   Genes: TGL4

384. PC phospholipase A2 (1-18:0, 2-18:1), lipid particle (No1)
   H2O [lipid particle] + phosphatidylcholine (1-18:0, 2-18:1) [lipid particle] + 4.3862e-09 prot_C5DJP9 [cytoplasm] => H+ [lipid particle] + oleate [lipid particle] + 1-acylglycerophosphocholine (18:0) [lipid particle]
   Genes: TGL4

385. PC phospholipase A2 (1-18:1, 2-18:1), lipid particle (No1)
   H2O [lipid particle] + phosphatidylcholine (1-18:1, 2-18:1) [lipid particle] + 4.3862e-09 prot_C5DJP9 [cytoplasm] => H+ [lipid particle] + oleate [lipid particle] + 1-acylglycerophosphocholine (18:1) [lipid particle]
   Genes: TGL4

386. PE phospholipase A2 (1-16:0, 2-16:1), lipid particle (No1)
   H2O [lipid particle] + phosphatidylethanolamine (1-16:0, 2-16:1) [lipid particle] + 4.3862e-09 prot_C5DJP9 [cytoplasm] => H+ [lipid particle] + palmitoleate [lipid particle] + 1-acylglycerophosphoethanolamine (16:0) [lipid particle]
   Genes: TGL4

387. lysoPE (1-16:0) oleoyl-CoA acyltransferase, lipid particle, EC 3.1.1.3
   oleoyl-CoA + 1-acylglycerophosphoethanolamine (16:0) => CoA + phosphatidylethanolamine (1-16:0, 2-18:1)  (lipid particle)
   Genes: TGL3

388. PE phospholipase A2 (1-16:0, 2-18:1), lipid particle (No1)
   H2O [lipid particle] + phosphatidylethanolamine (1-16:0, 2-18:1) [lipid particle] + 4.3862e-09 prot_C5DJP9 [cytoplasm] => H+ [lipid particle] + oleate [lipid particle] + 1-acylglycerophosphoethanolamine (16:0) [lipid particle]
   Genes: TGL4

389. PE phospholipase A2 (1-16:1, 2-16:1), lipid particle (No1)
   H2O [lipid particle] + phosphatidylethanolamine (1-16:1, 2-16:1) [lipid particle] + 4.3862e-09 prot_C5DJP9 [cytoplasm] => H+ [lipid particle] + palmitoleate [lipid particle] + 1-acylglycerophosphoethanolamine (16:1) [lipid particle]
   Genes: TGL4

390. lysoPE (1-16:1) oleoyl-CoA acyltransferase, lipid particle, EC 3.1.1.3
   oleoyl-CoA + 1-acylglycerophosphoethanolamine (16:1) => CoA + phosphatidylethanolamine (1-16:1, 2-18:1)  (lipid particle)
   Genes: TGL3

391. PE phospholipase A2 (1-16:1, 2-18:1), lipid particle (No1)
   H2O [lipid particle] + phosphatidylethanolamine (1-16:1, 2-18:1) [lipid particle] + 4.3862e-09 prot_C5DJP9 [cytoplasm] => H+ [lipid particle] + oleate [lipid particle] + 1-acylglycerophosphoethanolamine (16:1) [lipid particle]
   Genes: TGL4

392. PE phospholipase A2 (1-18:0, 2-16:1), lipid particle (No1)
   H2O [lipid particle] + phosphatidylethanolamine (1-18:0, 2-16:1) [lipid particle] + 4.3862e-09 prot_C5DJP9 [cytoplasm] => H+ [lipid particle] + palmitoleate [lipid particle] + 1-acylglycerophosphoethanolamine (18:0) [lipid particle]
   Genes: TGL4

393. lysoPE (1-18:0) oleoyl-CoA acyltransferase, lipid particle, EC 3.1.1.3
   oleoyl-CoA + 1-acylglycerophosphoethanolamine (18:0) => CoA + phosphatidylethanolamine (1-18:0, 2-18:1)  (lipid particle)
   Genes: TGL3

394. PE phospholipase A2 (1-18:0, 2-18:1), lipid particle (No1)
   H2O [lipid particle] + phosphatidylethanolamine (1-18:0, 2-18:1) [lipid particle] + 4.3862e-09 prot_C5DJP9 [cytoplasm] => H+ [lipid particle] + oleate [lipid particle] + 1-acylglycerophosphoethanolamine (18:0) [lipid particle]
   Genes: TGL4

395. PE phospholipase A2 (1-18:1, 2-16:1), lipid particle (No1)
   H2O [lipid particle] + phosphatidylethanolamine (1-18:1, 2-16:1) [lipid particle] + 4.3862e-09 prot_C5DJP9 [cytoplasm] => H+ [lipid particle] + palmitoleate [lipid particle] + 1-acylglycerophosphoethanolamine (18:1) [lipid particle]
   Genes: TGL4

396. lysoPE (1-18:1) oleoyl-CoA acyltransferase, lipid particle, EC 3.1.1.3
   oleoyl-CoA + 1-acylglycerophosphoethanolamine (18:1) => CoA + phosphatidylethanolamine (1-18:1, 2-18:1)  (lipid particle)
   Genes: TGL3

397. PE phospholipase A2 (1-18:1, 2-18:1), lipid particle (No1)
   H2O [lipid particle] + phosphatidylethanolamine (1-18:1, 2-18:1) [lipid particle] + 4.3862e-09 prot_C5DJP9 [cytoplasm] => H+ [lipid particle] + oleate [lipid particle] + 1-acylglycerophosphoethanolamine (18:1) [lipid particle]
   Genes: TGL4

398. glycerol kinase, EC 2.7.1.30
   ATP + glycerol => ADP + glycerol 3-phosphate + H+  (cytoplasm)
   Genes: GUT1

399. glycerol-3-phosphatase, EC 3.1.3.21
   glycerol 3-phosphate + H2O => glycerol + phosphate  (cytoplasm)
   Genes: GPP2 or GPP1

400. diacylglycerol acyltransferase (1-16:0, 2-16:1, 3-16:0), lipid particle, EC 2.3.1.20, 2.3.1.22
   palmitoyl-CoA + diglyceride (1-16:0, 2-16:1) => CoA + triglyceride (1-16:0, 2-16:1, 3-16:0)  (lipid particle)
   Genes: DGA1

401. TAG lipase (1-16:0, 2-16:1, 3-16:0), lipid particle (arm)
   triglyceride (1-16:0, 2-16:1, 3-16:0) + H2O => pmet_r_3264  (lipid particle)
   Genes: LDH1 or TGL4 or TGL3 or TGL5 or ATG15

402. TAG lipase (1-16:0, 2-16:1, 3-16:0), lipid particle (No1)
   pmet_r_3264 [lipid particle] + 4.3862e-09 prot_C5DIF8 [cytoplasm] => H+ [lipid particle] + palmitate [lipid particle] + diglyceride (1-16:0, 2-16:1) [lipid particle]
   Genes: LDH1

403. diacylglycerol acyltransferase (1-16:0, 2-16:1, 3-16:1), lipid particle, EC 2.3.1.20, 2.3.1.22
   palmitoleoyl-CoA(4-) + diglyceride (1-16:0, 2-16:1) => CoA + triglyceride (1-16:0, 2-16:1, 3-16:1)  (lipid particle)
   Genes: DGA1

404. TAG lipase (1-16:0, 2-16:1, 3-16:1), lipid particle (arm)
   triglyceride (1-16:0, 2-16:1, 3-16:1) + H2O => pmet_r_3265  (lipid particle)
   Genes: LDH1 or TGL4 or TGL3 or TGL5